One subsystem of phaeogem Laminaria digitata MALE, a genome-scale metabolic model of Laminaria digitata: 7 reactions and 21 genes.

reaction | equation | compartment | EC | gene rule | PMID
ATP:4-amino-5-hydroxymethyl-2-methylpyrimidine 5-phosphotransferase | ATP + 4-amino-2-methyl-5-pyrimidinemethanol -> H+ + ADP + 4-amino-2-methyl-5-(phosphooxymethyl)pyrimidine | cytosol | - | (L_digitata_M_contig74920_2_1) or (L_digitata_M_contig99603_1_1 and L_digitata_M_contig88516_1_1 and L_digitata_M_contig149971_1_1) or (L_digitata_M_contig88516_1_1 and L_digitata_M_contig149971_1_1) or (L_digitata_M_contig127523_1_1 and L_digitata_M_contig151299_1_1 and L_digitata_M_contig123301_1_1 and L_digitata_M_contig111344_2_1) or (L_digitata_M_contig66370_1_1) or (L_digitata_M_contig151299_1_1 and L_digitata_M_contig111344_2_1 and L_digitata_M_contig99603_1_1 and L_digitata_M_contig127523_1_1 and L_digitata_M_contig88516_1_1 and L_digitata_M_contig123301_1_1 and L_digitata_M_contig149971_1_1 and L_digitata_M_contig74920_2_1) or (L_digitata_M_contig96657_1_1) | -
ATP:4-amino-2-methyl-5-phosphomethylpyrimidine phosphotransferase | 4-amino-2-methyl-5-(phosphooxymethyl)pyrimidine + ATP -> 4-amino-2-methyl-5-(diphosphooxymethyl)pyrimidine + ADP | cytosol | - | (L_digitata_M_contig151299_1_1 and L_digitata_M_contig111344_2_1 and L_digitata_M_contig99603_1_1 and L_digitata_M_contig127523_1_1 and L_digitata_M_contig88516_1_1 and L_digitata_M_contig123301_1_1 and L_digitata_M_contig149971_1_1 and L_digitata_M_contig74920_2_1) or (L_digitata_M_contig96657_1_1) or (L_digitata_M_contig74920_2_1) or (L_digitata_M_contig99603_1_1 and L_digitata_M_contig88516_1_1 and L_digitata_M_contig149971_1_1) or (L_digitata_M_contig88516_1_1 and L_digitata_M_contig149971_1_1) or (L_digitata_M_contig127523_1_1 and L_digitata_M_contig151299_1_1 and L_digitata_M_contig123301_1_1 and L_digitata_M_contig111344_2_1) or (L_digitata_M_contig66370_1_1) | -
2-Methyl-4-amino-5-hydroxymethylpyrimidine-diphosphate:4-methyl-5- | 4-methyl-5-(2-phosphooxyethyl)thiazole + 4-amino-2-methyl-5-(diphosphooxymethyl)pyrimidine + H+ -> thiamine phosphate + diphosphate | cytosol | - | (L_digitata_M_contig88516_1_1 and L_digitata_M_contig149971_1_1) or (L_digitata_M_contig74920_2_1) or (L_digitata_M_contig26364_1_1) or (L_digitata_M_contig151299_1_1) or (L_digitata_M_contig99603_1_1) or (L_digitata_M_contig127523_1_1) or (L_digitata_M_contig90593_1_1) or (L_digitata_M_contig123301_1_1) or (L_digitata_M_contig138564_1_1) | -
acid phosphatase | thiamine phosphate + H2O -> thiamine + phosphate | cytosol | - | (L_digitata_M_contig78944_1_1 and L_digitata_M_contig51_2_1 and L_digitata_M_contig19517_1_1) or (L_digitata_M_contig153471_1_1) or (L_digitata_M_contig50931_2_1) | -
ATP:thiamin pyrophosphotransferase | thiamine + ATP -> H+ + thiamine diphosphate + AMP | cytosol | - | L_digitata_M_contig28792_1_1 | -
Thiamin hydrolase | thiamine + H2O -> H+ + 5-(2-hydroxyethyl)-4-methylthiazole + 4-amino-2-methyl-5-pyrimidinemethanol | cytosol | - | (L_digitata_M_contig74920_2_1) or (L_digitata_M_contig9743_1_2) or (L_digitata_M_contig88516_1_1 and L_digitata_M_contig149971_1_1) or (L_digitata_M_contig127523_1_1 and L_digitata_M_contig151299_1_1 and L_digitata_M_contig123301_1_1 and L_digitata_M_contig111344_2_1) or (L_digitata_M_contig66370_1_1) or (L_digitata_M_contig151299_1_1 and L_digitata_M_contig111344_2_1 and L_digitata_M_contig99603_1_1 and L_digitata_M_contig127523_1_1 and L_digitata_M_contig88516_1_1 and L_digitata_M_contig123301_1_1 and L_digitata_M_contig149971_1_1 and L_digitata_M_contig74920_2_1) or (L_digitata_M_contig96657_1_1) | -
ATP:4-methyl-5-(2-hydroxyethyl)-thiazole 2-phosphotransferase | ATP + 5-(2-hydroxyethyl)-4-methylthiazole -> H+ + ADP + 4-methyl-5-(2-phosphooxyethyl)thiazole | cytosol | - | L_digitata_M_contig4376_1_2 | -

Genes: L_digitata_M_contig74920_2_1, L_digitata_M_contig99603_1_1, L_digitata_M_contig88516_1_1, L_digitata_M_contig149971_1_1, L_digitata_M_contig127523_1_1, L_digitata_M_contig151299_1_1, L_digitata_M_contig123301_1_1, L_digitata_M_contig111344_2_1, L_digitata_M_contig66370_1_1, L_digitata_M_contig96657_1_1, L_digitata_M_contig78944_1_1, L_digitata_M_contig51_2_1, L_digitata_M_contig19517_1_1, L_digitata_M_contig153471_1_1, L_digitata_M_contig50931_2_1, L_digitata_M_contig26364_1_1, L_digitata_M_contig90593_1_1, L_digitata_M_contig138564_1_1, L_digitata_M_contig28792_1_1, L_digitata_M_contig9743_1_2, L_digitata_M_contig4376_1_2

Subsystem: thiamine salvage IV (yeast)